Organism: Tolumonas osonensis. Proteins placed by automatic annotation (unreviewed entries).

Member: tRNA (guanine(46)-N(7))-methyltransferase (EC 2.1.1.33). Genes: trmB (HNR75_002216, A0A841GAX4)
  guanosine(46) in tRNA + S-adenosyl-L-methionine = N(7)-methylguanosine(46) in tRNA + S-adenosyl-L-homocysteine [RHEA:42708]

Pathway: N(7)-methylguanine-tRNA biosynthesis (trna modification) in Tolumonas osonensis.
